# Glyoxylate and dicarboxylate metabolism - Sphingomonas taxi
KEGG pathway stax00630
Organism: Sphingomonas taxi (Prokaryotes > Bacteria > Alphaproteobacteria > Sphingomonas)
Projected from a reference pathway through KEGG orthologs, so not all of it need apply to this organism.
Class: Metabolism > Carbohydrate metabolism

## Glyoxylate cycle (module M00012, complete in this genome)
Step 1: Acetyl-CoA + Oxaloacetate <=> Citrate. Citrate + CoA <=> Acetyl-CoA + H2O + Oxaloacetate (R00351, EC 2.3.3.1). Catalysed by citrate synthase: gltA (MC45_04910).
Step 2: Citrate <=> cis-Aconitate. Citrate <=> cis-Aconitate + H2O (R01325, EC 4.2.1.3). Catalysed by aconitate hydratase: MC45_05855.
Step 3: cis-Aconitate <=> Isocitrate. Isocitrate <=> cis-Aconitate + H2O (R01900, EC 4.2.1.3). Catalysed by aconitate hydratase: MC45_05855.
Step 4: Isocitrate => Glyoxylate. Isocitrate <=> Succinate + Glyoxylate (R00479, EC 4.1.3.1). Catalysed by isocitrate/methylisocitrate lyase: MC45_11490.
Step 5: Acetyl-CoA + Glyoxylate <=> (S)-Malate. (S)-Malate + CoA <=> Acetyl-CoA + H2O + Glyoxylate (R00472, EC 2.3.3.9). Catalysed by malate synthase: MC45_00635.
Step 6: (S)-Malate <=> Oxaloacetate. (S)-Malate + NAD+ <=> Oxaloacetate + NADH + H+ (R00342, EC 1.1.1.37). Catalysed by malate dehydrogenase: MC45_03530.

## Propanoyl-CoA metabolism, propanoyl-CoA => succinyl-CoA (module M00741, complete in this genome)
Step 1: Propanoyl-CoA => (S)-Methylmalonyl-CoA. ATP + Propanoyl-CoA + HCO3- <=> ADP + Orthophosphate + (S)-Methylmalonyl-CoA (R01859, EC 6.4.1.3). Catalysed by propionyl-CoA carboxylase alpha subunit: MC45_14180; propionyl-CoA carboxylase beta subunit: MC45_14150.
Step 2: (S)-Methylmalonyl-CoA => (R)-Methylmalonyl-CoA. (R)-Methylmalonyl-CoA <=> (S)-Methylmalonyl-CoA (R02765, EC 5.1.99.1). Catalysed by methylmalonyl-CoA/ethylmalonyl-CoA epimerase: MC45_14165.
Step 3: (R)-Methylmalonyl-CoA <=> Succinyl-CoA (R00833, EC 5.4.99.2). Catalysed by methylmalonyl-CoA mutase: MC45_14170.

## Further reactions
* Acetyl-CoA => Acetoacetyl-CoA. 2 Acetyl-CoA <=> CoA + Acetoacetyl-CoA (R00238, EC 2.3.1.16, 2.3.1.9). Catalysed by acetyl-CoA C-acetyltransferase: MC45_06975, MC45_10320, MC45_06870, MC45_16575.
* Acetoacetyl-CoA => (R)-3-Hydroxybutanoyl-CoA. (R)-3-Hydroxybutanoyl-CoA + NADP+ <=> Acetoacetyl-CoA + NADPH + H+ (R01977, EC 1.1.1.36). Catalysed by acetoacetyl-CoA reductase: MC45_13895.
* (2S)-Ethylmalonyl-CoA <=> (2R)-Ethylmalonyl-CoA (R09979, EC 5.1.99.1). Catalysed by methylmalonyl-CoA/ethylmalonyl-CoA epimerase: MC45_14165.
* 2-Phosphoglycolate => Glycolate. 2-Phosphoglycolate + H2O <=> Glycolate + Orthophosphate (R01334, EC 3.1.3.18). Catalysed by phosphoglycolate phosphatase: MC45_10725, MC45_11965.
* Hydrogen peroxide => Oxygen. 2 Hydrogen peroxide <=> Oxygen + 2 H2O (R00009, EC 1.11.1.6). Catalysed by catalase: MC45_11390.
* Glycine => L-Serine. 5,10-Methylenetetrahydrofolate + Glycine + H2O <=> Tetrahydrofolate + L-Serine (R00945, EC 2.1.2.1). Catalysed by glycine hydroxymethyltransferase: glyA (MC45_12805).
* Hydroxypyruvate => D-Glycerate. D-Glycerate + NAD+ <=> Hydroxypyruvate + NADH + H+ (R01388, EC 1.1.1.26). Catalysed by glyoxylate reductase: MC45_06985.
* Glycine => Ammonia. Glycine + Tetrahydrofolate + NAD+ <=> 5,10-Methylenetetrahydrofolate + Ammonia + CO2 + NADH + H+ (R01221, EC 1.4.1.27). Catalysed by glycine cleavage system P protein (glycine dehydrogenase) subunit 1: MC45_05610; glycine cleavage system P protein (glycine dehydrogenase) subunit 2: MC45_05605; dihydrolipoyl dehydrogenase: MC45_03500, MC45_09370; glycine cleavage system T protein (aminomethyltransferase): MC45_05620; glycine cleavage system H protein: MC45_05615.
* Glycolate <=> Glyoxylate. Glycolate + NAD+ <=> Glyoxylate + NADH + H+ (R00717, EC 1.1.1.26). Catalysed by glyoxylate reductase: MC45_06985.
* L-Glutamate => L-Glutamine. ATP + L-Glutamate + Ammonia <=> ADP + Orthophosphate + L-Glutamine (R00253, EC 6.3.1.2). Catalysed by glutamine synthetase: glnA (MC45_05750).
* Acetate => Acetyl-CoA. ATP + Acetate + CoA <=> AMP + Diphosphate + Acetyl-CoA (R00235, EC 6.2.1.1). Catalysed by acetyl-CoA synthetase: MC45_03135, MC45_04570.
* 4-Hydroxy-2-oxoglutarate <=> Pyruvate + Glyoxylate (R00470, EC 4.1.3.42). Catalysed by 2-dehydro-3-deoxyphosphogluconate aldolase / (4S)-4-hydroxy-2-oxoglutarate aldolase: MC45_04325.

## Modules complete in this genome
* Glyoxylate cycle (M00012)
* Propanoyl-CoA metabolism, propanoyl-CoA => succinyl-CoA (M00741)
* Glycine cleavage system (M00621)
